Galactose metabolism in Blastococcus mobilis

Class: Carbohydrate metabolism. Proteins placed by automatic annotation (unreviewed entries).

Member: UDP-glucose 4-epimerase (EC 5.1.3.2). Genes: SAMN06272737_11369 (A0A238XES3)
  UDP-alpha-D-glucose = UDP-alpha-D-galactose [RHEA:22168]
Other members. Genes: SAMN06272737_10766 (A0A238WBQ1)
